Organism: Phycicoccus endophyticus. Proteins placed by automatic annotation (unreviewed entries).

Other members. Genes: pup (H9L10_05890, A0A7G9R4J0), prcB (H9L10_05895, A0A7G9R4J1), prcA (H9L10_05900, A0A7G9R4J2)

Pathway: proteasomal Pup-dependent pathway (protein degradation) in Phycicoccus endophyticus.
